UMP biosynthesis via de novo pathway in Ketogulonicigenium vulgare WSH-001

Class: Pyrimidine metabolism. Proteins placed by automatic annotation (unreviewed entries).

Sub-pathway: (S)-dihydroorotate from bicarbonate
Step 1 of 3: carbamoyl-phosphate synthase (glutamine-hydrolyzing) (EC 6.3.5.5); glutaminase (EC 3.5.1.2). Genes: carA (KVU_0516, F9Y3B4)
  hydrogencarbonate + L-glutamine + 2 ATP + H2O = carbamoyl phosphate + L-glutamate + 2 ADP + phosphate + 2 H(+) [RHEA:18633]
  L-glutamine + H2O = L-glutamate + NH4(+) [RHEA:15889]
Step 2 of 3: aspartate carbamoyltransferase (EC 2.1.3.2). Genes: pyrB (KVU_0141, F9Y8H1)
  carbamoyl phosphate + L-aspartate = N-carbamoyl-L-aspartate + phosphate + H(+) [RHEA:20013]
Step 3 of 3: dihydroorotase (EC 3.5.2.3). Genes: pyrC (KVU_0889, F9Y5H5)
  (S)-dihydroorotate + H2O = N-carbamoyl-L-aspartate + H(+) [RHEA:24296]

Sub-pathway: orotate from (S)-dihydroorotate (quinone route)
Step 1 of 1: dihydroorotate dehydrogenase (quinone) (EC 1.3.5.2). Genes: pyrD (KVU_1716, F9YAM4)
  (S)-dihydroorotate + a quinone = orotate + a quinol [RHEA:30187]

Sub-pathway: UMP from orotate
Step 1 of 2: orotate phosphoribosyltransferase (EC 2.4.2.10). Genes: pyrE (KVU_0888, F9Y5H4)
  orotidine 5'-phosphate + diphosphate = orotate + 5-phospho-alpha-D-ribose 1-diphosphate [RHEA:10380]
Step 2 of 2: orotidine-5'-phosphate decarboxylase (EC 4.1.1.23). Genes: pyrF (KVU_2362, F9Y712)
  orotidine 5'-phosphate + H(+) = UMP + CO2 [RHEA:11596]
